Vitamin B6 metabolism in Dorea formicigenerans ERR1022384
Subsystem of AGORA2 Dorea formicigenerans ERR1022384, a genome-scale metabolic model of Dorea formicigenerans ERR1022384, version 2.01. It holds 7 reactions and 7 genes.

1. Erythrose 4-phosphate dehydrogenase (E4PD), EC 1.2.1.72
   D-Erythrose 4-phosphate + H2O + NAD+ <-> 4-Phospho-D-erythronate + 2 H+ + NADH  (cytosol)
   Genes: ERR1022384.contigs.RAST.CDS.2017 or ERR1022384.contigs.RAST.CDS.2946
   MetaNetX MNXR1822

2. Pyridoxine biosynthesis glutamine amidotransferase (PLPS), EC 2.4.2.-
   Glyceraldehyde 3-phosphate + L-glutamine + D-ribulose 5-phosphate(2-) -> L-glutamate + 3 H2O + H+ + phosphate + Pyridoxal 5-phosphate  (cytosol)
   Genes: ERR1022384.contigs.RAST.CDS.1554 or ERR1022384.contigs.RAST.CDS.1555
   MetaNetX MNXR79873

3. O-Phospho-4-hydroxy-L-threonine:2-oxoglutarate aminotransferase (OHPBAT), EC 2.6.1.52
   L-glutamate + 2-Oxo-3-hydroxy-4-phosphobutanoate <-> 2-Oxoglutarate + O-Phospho-4-hydroxy-L-threonine  (cytosol)
   Genes: ERR1022384.contigs.RAST.CDS.2824
   MetaNetX MNXR32039

4. 4-Hydroxy-L-threonine synthase (4HTHRS), EC 4.2.3.1
   H2O + O-Phospho-4-hydroxy-L-threonine -> 4-Hydroxy-L-threonine + phosphate  (cytosol)
   Genes: ERR1022384.contigs.RAST.CDS.1547
   MetaNetX MNXR239

5. Pyridoxamine Kinase (PYDAMK), EC 2.7.1.35
   ATP + Pyridoxamine -> ADP + H+ + Pyridoxamine 5-phosphate  (cytosol)
   Genes: ERR1022384.contigs.RAST.CDS.2507
   Rhea 25107; KEGG R02493; MetaNetX MNXR103357

6. Pyridoxal Kinase (PYDXK), EC 2.7.1.35
   ATP + Pyridoxal -> ADP + H+ + Pyridoxal 5-phosphate  (cytosol)
   Genes: ERR1022384.contigs.RAST.CDS.2507
   Rhea 10227; KEGG R00174; MetaNetX MNXR103361

7. Pyridoxine Kinase (PYDXNK), EC 2.7.1.35
   ATP + Pyridoxine -> ADP + H+ + Pyridoxine 5-phosphate  (cytosol)
   Genes: ERR1022384.contigs.RAST.CDS.2507
   Rhea 25111; KEGG R01909; MetaNetX MNXR103362